Organism: Chlamydomonas reinhardtii
Source: MapMan bin assignment (PLAZA 5.0)

Genes assigned to this bin (2):
- CHLRE_02g081400v5 (uncharacterized protein)
- CHLRE_05g245900v5 (uncharacterized protein)

MapMan bin: Amino acid metabolism > biosynthesis > aspartate family > aspartate-derived amino acids > isoleucine > valine/leucine/isoleucine aminotransferase
Identifier: 4.1.2.2.8.6
Parent bin: Amino acid metabolism > biosynthesis > aspartate family > aspartate-derived amino acids > isoleucine
